XMP biosynthesis via de novo pathway in Plesiocystis pacifica SIR-1

Class: Purine metabolism. Proteins placed by automatic annotation (unreviewed entries).

Sub-pathway: XMP from IMP
Step 1 of 1: IMP dehydrogenase (EC 1.1.1.205). Genes: guaB (PPSIR1_11676, A6GKQ6)
  IMP + NAD(+) + H2O = XMP + NADH + H(+) [RHEA:11708]
